One subsystem of AGORA2 Acinetobacter pittii IEC338SC, a genome-scale metabolic model of Acinetobacter pittii IEC338SC, version 2.01: 299 reactions (part 2 of 2).

146. Glycyl-L-tyrosine transport via ABC system, periplasmatic
   ATP [cytosol] + Glycyl-L-tyrosine [periplasm] + H2O [cytosol] -> ADP [cytosol] + Glycyl-L-tyrosine [cytosol] + H+ [cytosol] + phosphate [cytosol]

147. Glycine diffusion extracellular to periplasm
   Glycine [extracellular space] <-> Glycine [periplasm]

148. Glycine Reversible Transport via Proton Symport, periplasmatic
   Glycine [periplasm] + H+ [periplasm] <-> Glycine [cytosol] + H+ [cytosol]

149. Water diffusion extracellular to periplasm
   H2O [extracellular space] <-> H2O [periplasm]

150. H2O Transport via Diffusion, periplasmatic
   H2O [periplasm] <-> H2O [cytosol]

151. Malonate diffusion extracellular to periplasm
   Malonate [extracellular space] <-> Malonate [periplasm]

152. Transport of malonate [extraorganism-cytosol](secondary symport), periplasmatic
   Malonate [periplasm] + Sodium [periplasm] <-> Malonate [cytosol] + Sodium [cytosol]

153. Hexadecanoate (n-C16:0) diffusion extracellular to periplasm
   Hexadecanoate (n-C16:0) [extracellular space] <-> Hexadecanoate (n-C16:0) [periplasm]

154. Hexadecanoate transport via proton symport, periplasmatic
   H+ [periplasm] + Hexadecanoate (n-C16:0) [periplasm] -> H+ [cytosol] + Hexadecanoate (n-C16:0) [cytosol]

155. hexanesulfonate diffusion extracellular to periplasm
   hexanesulfonate [extracellular space] <-> hexanesulfonate [periplasm]

156. hexanesulfonate transport via ABC system, periplasmatic
   ATP [cytosol] + H2O [cytosol] + hexanesulfonate [periplasm] -> ADP [cytosol] + H+ [cytosol] + hexanesulfonate [cytosol] + phosphate [cytosol]

157. Mercury (Hg+2) ABC transporter, periplasmatic
   ATP [cytosol] + H2O [cytosol] + Hg2+ [cytosol] -> ADP [cytosol] + H+ [cytosol] + Hg2+ [periplasm] + phosphate [cytosol]

158. Hg2+ diffusion extracellular to periplasm
   Hg2+ [extracellular space] <-> Hg2+ [periplasm]

159. L-histidine diffusion extracellular to periplasm
   L-histidine [extracellular space] <-> L-histidine [periplasm]

160. L-histidine transport via ABC system, periplasmatic, EC 3.6.3.21
   ATP [cytosol] + H2O [cytosol] + L-histidine [periplasm] -> ADP [cytosol] + H+ [cytosol] + L-histidine [cytosol] + phosphate [cytosol]

161. L-histidine reversible transport via proton symport, periplasmatic
   H+ [periplasm] + L-histidine [periplasm] <-> H+ [cytosol] + L-histidine [cytosol]

162. Hypoxanthine diffusion extracellular to periplasm
   Hypoxanthine [extracellular space] <-> Hypoxanthine [periplasm]

163. Hypoxanthine Transport, periplasmatic
   Hypoxanthine [periplasm] <-> Hypoxanthine [cytosol]

164. proton diffusion extracellular to periplasm
   H+ [extracellular space] <-> H+ [periplasm]

165. L-isoleucine diffusion extracellular to periplasm
   L-isoleucine [extracellular space] <-> L-isoleucine [periplasm]

166. L-isoleucine reversible transport via proton symport, periplasmatic
   H+ [periplasm] + L-isoleucine [periplasm] <-> H+ [cytosol] + L-isoleucine [cytosol]

167. Isethionic acid diffusion extracellular to periplasm
   Isethionic acid [extracellular space] <-> Isethionic acid [periplasm]

168. isethionate transport via ABC system, periplasmatic
   ATP [cytosol] + H2O [cytosol] + Isethionic acid [periplasm] -> ADP [cytosol] + H+ [cytosol] + Isethionic acid [cytosol] + phosphate [cytosol]

169. D-lactate diffusion extracellular to periplasm
   D-lactate [extracellular space] <-> D-lactate [periplasm]

170. D-Lactate Transport via Proton Symport, periplasmatic
   H+ [periplasm] + D-lactate [periplasm] <-> H+ [cytosol] + D-lactate [cytosol]

171. L-lactate diffusion extracellular to periplasm
   L-lactate [extracellular space] <-> L-lactate [periplasm]

172. L-Lactate Reversible Transport via Proton Symport, periplasmatic
   H+ [periplasm] + L-lactate [periplasm] <-> H+ [cytosol] + L-lactate [cytosol]

173. L-cysteate(1-) diffusion extracellular to periplasm
   L-cysteate(1-) [extracellular space] <-> L-cysteate(1-) [periplasm]

174. L-cysteate transport via ABC system, periplasmatic
   L-cysteate(1-) [periplasm] + ATP [cytosol] + H2O [cytosol] -> L-cysteate(1-) [cytosol] + ADP [cytosol] + H+ [cytosol] + phosphate [cytosol]

175. L-leucine diffusion extracellular to periplasm
   L-leucine [extracellular space] <-> L-leucine [periplasm]

176. L-leucine reversible transport via proton symport, periplasmatic
   H+ [periplasm] + L-leucine [periplasm] <-> H+ [cytosol] + L-leucine [cytosol]

177. L-lysine diffusion extracellular to periplasm
   L-lysine [extracellular space] <-> L-lysine [periplasm]

178. L-lysine transport via ABC system, periplasmatic, EC 3.6.3.21
   ATP [cytosol] + H2O [cytosol] + L-lysine [periplasm] -> ADP [cytosol] + H+ [cytosol] + L-lysine [cytosol] + phosphate [cytosol]

179. L-lysine reversible transport via proton symport, periplasmatic
   H+ [periplasm] + L-lysine [periplasm] <-> H+ [cytosol] + L-lysine [cytosol]

180. L-lysine transport out via proton antiport (cytoplasm to extracellular), periplasmatic
   H+ [periplasm] + L-lysine [cytosol] -> H+ [cytosol] + L-lysine [periplasm]

181. Maltohexaose diffusion extracellular to periplasm
   Maltohexaose [extracellular space] <-> Maltohexaose [periplasm]

182. maltohexaose transport via ABC system, periplasmatic
   ATP [cytosol] + H2O [cytosol] + Maltohexaose [periplasm] -> ADP [cytosol] + H+ [cytosol] + Maltohexaose [cytosol] + phosphate [cytosol]

183. maltotriose diffusion extracellular to periplasm
   maltotriose [extracellular space] <-> maltotriose [periplasm]

184. Maltotriose transport via ABC system, periplasmatic, EC 3.6.3
   ATP [cytosol] + H2O [cytosol] + maltotriose [periplasm] -> ADP [cytosol] + H+ [cytosol] + maltotriose [cytosol] + phosphate [cytosol]

185. Maltose diffusion extracellular to periplasm
   Maltose [extracellular space] <-> Maltose [periplasm]

186. maltose transport via ABC system, periplasmatic, EC 3.6.3.19
   ATP [cytosol] + H2O [cytosol] + Maltose [periplasm] -> ADP [cytosol] + H+ [cytosol] + Maltose [cytosol] + phosphate [cytosol]

187. maltose transport via PEP:Pyr PTS, periplasmatic
   Maltose [periplasm] + Phosphoenolpyruvate [cytosol] -> Maltose 6-phosphate [cytosol] + Pyruvate [cytosol]

188. (S)-malate(2-) diffusion extracellular to periplasm
   L-malate [extracellular space] <-> L-malate [periplasm]

189. na1[c]/malate symporter, periplasmatic
   L-malate [periplasm] + Sodium [periplasm] <-> L-malate [cytosol] + Sodium [cytosol]

190. L-malate reversible transport via proton symport, periplasmatic
   H+ [periplasm] + L-malate [periplasm] <-> H+ [cytosol] + L-malate [cytosol]

191. Malate transport via proton symport (2 H), periplasmatic
   2 H+ [periplasm] + L-malate [periplasm] -> 2 H+ [cytosol] + L-malate [cytosol]

192. D-Mannose diffusion extracellular to periplasm
   D-Mannose [extracellular space] <-> D-Mannose [periplasm]

193. D-mannose transport via PEP:Pyr PTS, periplasmatic
   D-Mannose [periplasm] + Phosphoenolpyruvate [cytosol] -> D-Mannose 6-phosphate [cytosol] + Pyruvate [cytosol]

194. L-methionyl-L-alanine diffusion extracellular to periplasm
   L-methionyl-L-alanine [extracellular space] <-> L-methionyl-L-alanine [periplasm]

195. L-methionyl-L-alanine transport via ABC system, periplasmatic
   ATP [cytosol] + H2O [cytosol] + L-methionyl-L-alanine [periplasm] -> ADP [cytosol] + H+ [cytosol] + L-methionyl-L-alanine [cytosol] + phosphate [cytosol]

196. L-methionine-R-sulfoxide diffusion extracellular to periplasm
   L-methionine-R-sulfoxide [extracellular space] <-> L-methionine-R-sulfoxide [periplasm]

197. L-methionine R-oxide transport via ABC system, periplasmatic
   ATP [cytosol] + H2O [cytosol] + L-methionine-R-sulfoxide [periplasm] -> ADP [cytosol] + H+ [cytosol] + L-methionine-R-sulfoxide [cytosol] + phosphate [cytosol]

198. L-Methionine Sulfoxide diffusion extracellular to periplasm
   L-Methionine Sulfoxide [extracellular space] <-> L-Methionine Sulfoxide [periplasm]

199. L-methionine S-oxide transport via ABC system, periplasmatic
   ATP [cytosol] + H2O [cytosol] + L-Methionine Sulfoxide [periplasm] -> ADP [cytosol] + H+ [cytosol] + L-Methionine Sulfoxide [cytosol] + phosphate [cytosol]

200. D-Methionine diffusion extracellular to periplasm
   D-Methionine [extracellular space] <-> D-Methionine [periplasm]

201. D-methionine transport via ABC system, periplasmatic
   ATP [cytosol] + H2O [cytosol] + D-Methionine [periplasm] -> ADP [cytosol] + H+ [cytosol] + D-Methionine [cytosol] + phosphate [cytosol]

202. L-methionine diffusion extracellular to periplasm
   L-methionine [extracellular space] <-> L-methionine [periplasm]

203. L-methionine transport via ABC system, periplasmatic
   ATP [cytosol] + H2O [cytosol] + L-methionine [periplasm] -> ADP [cytosol] + H+ [cytosol] + L-methionine [cytosol] + phosphate [cytosol]

204. magnesium diffusion extracellular to periplasm
   magnesium [extracellular space] <-> magnesium [periplasm]

205. magnesium transport via ABC system, periplasmatic
   ATP [cytosol] + H2O [cytosol] + magnesium [periplasm] -> ADP [cytosol] + H+ [cytosol] + magnesium [cytosol] + phosphate [cytosol]

206. magnesium transport in/out via permease (no H+), periplasmatic
   magnesium [cytosol] <-> magnesium [periplasm]

207. Mn2+ diffusion extracellular to periplasm
   Mn2+ [extracellular space] <-> Mn2+ [periplasm]

208. manganese transport in via proton symport, periplasmatic
   H+ [periplasm] + Mn2+ [periplasm] -> H+ [cytosol] + Mn2+ [cytosol]

209. D-Mannitol diffusion extracellular to periplasm
   D-Mannitol [extracellular space] <-> D-Mannitol [periplasm]

210. mannitol transport via PEP:Pyr PTS, periplasmatic
   D-Mannitol [periplasm] + Phosphoenolpyruvate [cytosol] -> D-Mannitol 1-phosphate [cytosol] + Pyruvate [cytosol]

211. 3-(n-Morpholino)Propanesulfonic Acid diffusion extracellular to periplasm
   3-(n-Morpholino)Propanesulfonic Acid [extracellular space] <-> 3-(n-Morpholino)Propanesulfonic Acid [periplasm]

212. MOPS transport via ABC system, periplasmatic
   ATP [cytosol] + H2O [cytosol] + 3-(n-Morpholino)Propanesulfonic Acid [periplasm] -> ADP [cytosol] + H+ [cytosol] + 3-(n-Morpholino)Propanesulfonic Acid [cytosol] + phosphate [cytosol]

213. Menaquinone 7 diffusion extracellular to periplasm
   Menaquinone 7 [extracellular space] <-> Menaquinone 7 [periplasm]

214. Menaquinone secretion (menaquinone 7), periplasmatic
   Menaquinone 7 [periplasm] -> Menaquinone 7 [cytosol]

215. Menaquinone 8 diffusion extracellular to periplasm
   Menaquinone 8 [extracellular space] <-> Menaquinone 8 [periplasm]

216. methanesulfonate diffusion extracellular to periplasm
   methanesulfonate [extracellular space] <-> methanesulfonate [periplasm]

217. methanesulfonate transport via ABC system (periplasm), periplasmatic
   ATP [cytosol] + H2O [cytosol] + methanesulfonate [periplasm] -> ADP [cytosol] + H+ [cytosol] + methanesulfonate [cytosol] + phosphate [cytosol]

218. Sodium diffusion extracellular to periplasm
   Sodium [extracellular space] <-> Sodium [periplasm]

219. Transport of Ammonium ion, periplasmatic
   Ammonium [periplasm] <-> Ammonium [cytosol]

220. Ammonium diffusion extracellular to periplasm
   Ammonium [extracellular space] <-> Ammonium [periplasm]

221. Nitrite diffusion extracellular to periplasm
   Nitrite [extracellular space] <-> Nitrite [periplasm]

222. nitrite transport in via proton symport, reversible, periplasmatic
   H+ [periplasm] + Nitrite [periplasm] <-> H+ [cytosol] + Nitrite [cytosol]

223. Nitrate diffusion extracellular to periplasm
   Nitrate [extracellular space] <-> Nitrate [periplasm]

224. nitrate transport via ABC system, periplasmatic, EC 3.6.3.26
   ATP [cytosol] + H2O [cytosol] + Nitrate [periplasm] -> ADP [cytosol] + H+ [cytosol] + Nitrate [cytosol] + phosphate [cytosol]

225. nitrate transport in via proton symport, periplasmatic
   H+ [periplasm] + Nitrate [periplasm] -> H+ [cytosol] + Nitrate [cytosol]

226. O2 transport in via diffusion, periplasmatic
   O2 [periplasm] -> O2 [cytosol]

227. O2 diffusion extracellular to periplasm
   O2 [extracellular space] <-> O2 [periplasm]

228. octadecanoate (n-C18:0) diffusion extracellular to periplasm
   octadecanoate (n-C18:0) [extracellular space] <-> octadecanoate (n-C18:0) [periplasm]

229. Octadecanoate transport via proton symport, periplasmatic
   H+ [periplasm] + octadecanoate (n-C18:0) [periplasm] -> H+ [cytosol] + octadecanoate (n-C18:0) [cytosol]

230. Oxalate secretion by diffusion, periplasmatic
   oxalate(2-) [cytosol] -> oxalate(2-) [periplasm]

231. oxalate(2-) diffusion extracellular to periplasm
   oxalate(2-) [extracellular space] <-> oxalate(2-) [periplasm]

232. phenylacetate diffusion extracellular to periplasm
   phenylacetate [extracellular space] <-> phenylacetate [periplasm]

233. phenylacetate transport in via proton symporter, periplasmatic
   H+ [periplasm] + phenylacetate [periplasm] <-> H+ [cytosol] + phenylacetate [cytosol]

234. Lead diffusion extracellular to periplasm
   Lead [extracellular space] <-> Lead [periplasm]

235. Lead (Pb+2) ABC transporter, periplasmatic
   ATP [cytosol] + H2O [cytosol] + Lead [cytosol] -> ADP [cytosol] + H+ [cytosol] + Lead [periplasm] + phosphate [cytosol]

236. Protoheme diffusion extracellular to periplasm
   Protoheme [extracellular space] <-> Protoheme [periplasm]

237. Heme transport via ABC system, periplasmatic
   ATP [cytosol] + H2O [cytosol] + Protoheme [periplasm] -> ADP [cytosol] + H+ [cytosol] + Protoheme [cytosol] + phosphate [cytosol]

238. L-phenylalanine diffusion extracellular to periplasm
   L-phenylalanine [extracellular space] <-> L-phenylalanine [periplasm]

239. L-phenylalanine reversible transport via proton symport, periplasmatic
   H+ [periplasm] + L-phenylalanine [periplasm] <-> H+ [cytosol] + L-phenylalanine [cytosol]

240. keto-phenylpyruvate diffusion extracellular to periplasm
   keto-phenylpyruvate [extracellular space] <-> keto-phenylpyruvate [periplasm]

241. Phenylpyruvate transport in via proton symport reversible, periplasmatic
   H+ [periplasm] + keto-phenylpyruvate [periplasm] <-> H+ [cytosol] + keto-phenylpyruvate [cytosol]

242. phosphate transport via ABC system, periplasmatic
   ATP [cytosol] + H2O [cytosol] + phosphate [periplasm] -> ADP [cytosol] + H+ [cytosol] + 2 phosphate [cytosol]

243. PIt6b irreversible, periplasmatic
   H+ [periplasm] + phosphate [periplasm] -> H+ [cytosol] + phosphate [cytosol]

244. PIt7ir, periplasmatic
   3 Sodium [periplasm] + phosphate [periplasm] -> 3 Sodium [cytosol] + phosphate [cytosol]

245. hydrogenphosphate diffusion extracellular to periplasm
   phosphate [extracellular space] <-> phosphate [periplasm]

246. Diphosphate export via proton symport, periplasmatic
   H+ [cytosol] + Diphosphate [cytosol] -> H+ [periplasm] + Diphosphate [periplasm]

247. Diphosphate diffusion extracellular to periplasm
   Diphosphate [extracellular space] <-> Diphosphate [periplasm]

248. L-proline diffusion extracellular to periplasm
   L-proline [extracellular space] <-> L-proline [periplasm]

249. Transport of Proline via Pat4, periplasmatic
   L-proline [periplasm] <-> L-proline [cytosol]

250. L-proline transport via ABC system, periplasmatic
   ATP [cytosol] + H2O [cytosol] + L-proline [periplasm] -> ADP [cytosol] + H+ [cytosol] + phosphate [cytosol] + L-proline [cytosol]

251. L proline transport in via proton symport, periplasmatic
   H+ [periplasm] + L-proline [periplasm] -> H+ [cytosol] + L-proline [cytosol]

252. Na+/Proline-L Symporter, periplasmatic
   Sodium [periplasm] + L-proline [periplasm] -> Sodium [cytosol] + L-proline [cytosol]

253. Putrescine diffusion extracellular to periplasm
   Putrescine [extracellular space] <-> Putrescine [periplasm]

254. putrescine transport in via proton symport, periplasmatic
   H+ [periplasm] + Putrescine [periplasm] <-> H+ [cytosol] + Putrescine [cytosol]

255. Ubiquinone-8 uptake via ABC transporter, periplasmatic
   ATP [cytosol] + H2O [cytosol] + Ubiquinone-8 [periplasm] -> ADP [cytosol] + H+ [cytosol] + phosphate [cytosol] + Ubiquinone-8 [cytosol]

256. Ubiquinone-8 diffusion extracellular to periplasm
   Ubiquinone-8 [extracellular space] <-> Ubiquinone-8 [periplasm]

257. Salicin diffusion extracellular to periplasm
   Salicin [extracellular space] <-> Salicin [periplasm]

258. salicin transport via PEP:Pyr PTS, periplasmatic
   Phosphoenolpyruvate [cytosol] + Salicin [periplasm] -> Pyruvate [cytosol] + Salicin 6-phosphate [cytosol]

259. D-glucitol diffusion extracellular to periplasm
   D-glucitol [extracellular space] <-> D-glucitol [periplasm]

260. D sorbitol transport via PEPPyr PTS, periplasmatic
   Phosphoenolpyruvate [cytosol] + D-glucitol [periplasm] -> Pyruvate [cytosol] + D-Sorbitol 6-phosphate [cytosol]

261. D-serine diffusion extracellular to periplasm
   D-serine [extracellular space] <-> D-serine [periplasm]

262. d_Serine transport via proton symport, periplasmatic
   H+ [periplasm] + D-serine [periplasm] <-> H+ [cytosol] + D-serine [cytosol]

263. L-serine diffusion extracellular to periplasm
   L-serine [extracellular space] <-> L-serine [periplasm]

264. L-serine reversible transport via proton symport, periplasmatic
   H+ [periplasm] + L-serine [periplasm] <-> H+ [cytosol] + L-serine [cytosol]

265. Siroheme diffusion extracellular to periplasm
   Siroheme [extracellular space] <-> Siroheme [periplasm]

266. Siroheme transport via ABC system, periplasmatic
   ATP [cytosol] + H2O [cytosol] + Siroheme [periplasm] -> ADP [cytosol] + H+ [cytosol] + phosphate [cytosol] + Siroheme [cytosol]

267. sulfate diffusion extracellular to periplasm
   sulfate [extracellular space] <-> sulfate [periplasm]

268. sulfate transport in via proton symport, periplasmatic
   H+ [periplasm] + sulfate [periplasm] <-> H+ [cytosol] + sulfate [cytosol]

269. sulfate transport via ABC system, periplasmatic, EC 3.6.3.25
   ATP [cytosol] + H2O [cytosol] + sulfate [periplasm] -> ADP [cytosol] + H+ [cytosol] + phosphate [cytosol] + sulfate [cytosol]

270. Spermidine diffusion extracellular to periplasm
   Spermidine [extracellular space] <-> Spermidine [periplasm]

271. spermidine transport via ABC system, periplasmatic, EC 3.6.3.31
   ATP [cytosol] + H2O [cytosol] + Spermidine [periplasm] -> ADP [cytosol] + H+ [cytosol] + phosphate [cytosol] + Spermidine [cytosol]

272. Succinate diffusion extracellular to periplasm
   Succinate [extracellular space] <-> Succinate [periplasm]

273. succinate transport via proton symport (2 H), periplasmatic
   2 H+ [periplasm] + Succinate [periplasm] -> 2 H+ [cytosol] + Succinate [cytosol]

274. succinate transport via proton symport, periplasmatic
   H+ [periplasm] + Succinate [periplasm] <-> H+ [cytosol] + Succinate [cytosol]

275. Sucrose diffusion extracellular to periplasm
   Sucrose [extracellular space] <-> Sucrose [periplasm]

276. sucrose transport via PEP:Pyr PTS, periplasmatic
   Phosphoenolpyruvate [cytosol] + Sucrose [periplasm] -> Pyruvate [cytosol] + Sucrose 6-phosphate [cytosol]

277. sulfoacetate diffusion extracellular to periplasm
   sulfoacetate [extracellular space] <-> sulfoacetate [periplasm]

278. sulfoacetate transport via ABC system, periplasmatic
   ATP [cytosol] + H2O [cytosol] + sulfoacetate [periplasm] -> ADP [cytosol] + H+ [cytosol] + phosphate [cytosol] + sulfoacetate [cytosol]

279. Taurine diffusion extracellular to periplasm
   Taurine [extracellular space] <-> Taurine [periplasm]

280. taurine transport via ABC system, periplasmatic, EC 3.6.3.36
   ATP [cytosol] + H2O [cytosol] + Taurine [periplasm] -> ADP [cytosol] + H+ [cytosol] + phosphate [cytosol] + Taurine [cytosol]

281. Thiamin diffusion extracellular to periplasm
   Thiamin [extracellular space] <-> Thiamin [periplasm]

282. Thiamine Transport in via Proton Antiport, periplasmatic
   H+ [cytosol] + Thiamin [periplasm] <-> H+ [periplasm] + Thiamin [cytosol]

283. Trehalose diffusion extracellular to periplasm
   Trehalose [extracellular space] <-> Trehalose [periplasm]

284. trehalose transport via PEP:Pyr PTS, periplasmatic, EC 2.7.1.69
   Phosphoenolpyruvate [cytosol] + Trehalose [periplasm] -> Pyruvate [cytosol] + alpha,alpha-Trehalose 6-phosphate [cytosol]

285. L-tryptophan diffusion extracellular to periplasm
   L-tryptophan [extracellular space] <-> L-tryptophan [periplasm]

286. L-tryptophan reversible transport via proton symport, periplasmatic
   H+ [periplasm] + L-tryptophan [periplasm] <-> H+ [cytosol] + L-tryptophan [cytosol]

287. thiosulfate(2-) diffusion extracellular to periplasm
   thiosulfate(2-) [extracellular space] <-> thiosulfate(2-) [periplasm]

288. thiosulfate transport via ABC system, periplasmatic, EC 3.6.3.25
   ATP [cytosol] + H2O [cytosol] + thiosulfate(2-) [periplasm] -> ADP [cytosol] + H+ [cytosol] + phosphate [cytosol] + thiosulfate(2-) [cytosol]

289. tetradecanoate (n-C14:0) diffusion extracellular to periplasm
   tetradecanoate (n-C14:0) [extracellular space] <-> tetradecanoate (n-C14:0) [periplasm]

290. Tetradecanoate transport via proton symport, periplasmatic
   H+ [periplasm] + tetradecanoate (n-C14:0) [periplasm] -> H+ [cytosol] + tetradecanoate (n-C14:0) [cytosol]

291. L-tyrosine diffusion extracellular to periplasm
   L-tyrosine [extracellular space] <-> L-tyrosine [periplasm]

292. L-tyrosine reversible transport via proton symport, periplasmatic
   H+ [periplasm] + L-tyrosine [periplasm] <-> H+ [cytosol] + L-tyrosine [cytosol]

293. uracil diffusion extracellular to periplasm
   uracil [extracellular space] <-> uracil [periplasm]

294. uracil transport in via proton symport, periplasmatic
   H+ [periplasm] + uracil [periplasm] -> H+ [cytosol] + uracil [cytosol]

295. Urea diffusion extracellular to periplasm
   Urea [extracellular space] <-> Urea [periplasm]

296. L-valine diffusion extracellular to periplasm
   L-valine [extracellular space] <-> L-valine [periplasm]

297. L-valine reversible transport via proton symport, periplasmatic
   H+ [periplasm] + L-valine [periplasm] <-> H+ [cytosol] + L-valine [cytosol]

298. Xanthine diffusion extracellular to periplasm
   Xanthine [extracellular space] <-> Xanthine [periplasm]

299. xanthine transport in via proton symport, periplasmatic
   H+ [periplasm] + Xanthine [periplasm] -> H+ [cytosol] + Xanthine [cytosol]

Subsystem: Transport, periplasmatic